# Multi-process regulation > Programmed Cell Death (PCD) system > LSD-interacting PCD regulatory protein (GILP)

Organism: Lotus japonicus
Source: MapMan bin assignment (PLAZA 5.0)

Genes assigned to this bin (1):
- Lj1g0020005

Identifier: 27.2.2
Parent bin: Multi-process regulation > Programmed Cell Death (PCD) system
